A KEGG organism pathway
Organism: Ovis canadensis (bighorn sheep) (Eukaryotes > Animals > Mammals > Artiodactyla)
The steps and any description are KEGG's general ones. This genome's genes are matched to them by orthology.
Only part of this genome's gene assignments is listed here.

Interactions and regulation (reference wiring, genes placed by orthology)
* SSPN binds the complex of SGCD + SGCG + SGCE.
* CAV3 binds NOS1.
* NOS1 binds the complex of SNTA1 + DTNA + DMD.
* Calcium cation activates RYR2.
* CTNNB1 activates TCF7.
* JUP activates TCF7.
* GJA1 binds GJA1.

Genes
* CTNNB1 (138424209): catenin beta 1 [K02105]
* TCF7 (138441292): transcription factor 7 [K02620]
* CACNA1C (138437899): voltage-dependent calcium channel L type alpha-1C [K04850]
* CACNA1D (138424507): voltage-dependent calcium channel L type alpha-1D [K04851]
* CACNA1S (138416233): voltage-dependent calcium channel L type alpha-1S [K04857]
* CACNA2D3 (138424506): voltage-dependent calcium channel alpha-2/delta-3 [K04860]
* CACNG1 (138415451): voltage-dependent calcium channel gamma-1 [K04866]
* CACNG3 (138429325): voltage-dependent calcium channel gamma-3 [K04868]
* CACNG7 (138419493): voltage-dependent calcium channel gamma-7 [K04872]
* RYR2 (138430002): ryanodine receptor 2 [K04962]
* LAMA1 (138428206): laminin, alpha 1/2 [K05637]
* LAMA2 (138444840): laminin, alpha 1/2 [K05637]
* CTNNA3 (138430065): catenin alpha [K05691]
* CTNNA2 (138436841): catenin alpha [K05691]
* CTNNA1 (138441340): catenin alpha [K05691]
* ACTG1 (138414465): actin beta/gamma 1 [K05692]
* ACTB (138428999): actin beta/gamma 1 [K05692]
* ITGB1 (138417377): integrin beta 1 [K05719]
* ATP2A3 (138414916): P-type Ca2+ transporter type 2A [K05853; EC 7.2.2.10]
* ATP2A2 (138422641): P-type Ca2+ transporter type 2A [K05853; EC 7.2.2.10]
* ATP2A1 (138428919): P-type Ca2+ transporter type 2A [K05853; EC 7.2.2.10]
* ITGA2B (138414360): integrin alpha 2B [K06476]
* ITGA1 (138422019): integrin alpha 1 [K06480]
* ITGA2 (138422020): integrin alpha 2 [K06481]
* ITGA3 (138415070): integrin alpha 3 [K06482]
* ITGA4 (138433799): integrin alpha 4 [K06483]
* ITGA5 (138437269): integrin alpha 5 [K06484]
* ITGA6 (138433862): integrin alpha 6 [K06485]
* ITGAV (138433785): integrin alpha V [K06487]
* ITGB3 (138414369): integrin beta 3 [K06493]
* ITGB4 (138414512): integrin beta 4 [K06525]
* ITGA7 (138437550): integrin alpha 7 [K06583]
* ITGA8 (138417433): integrin alpha 8 [K06584]
* ITGA9 (138424477): integrin alpha 9 [K06585]
* ITGA10 (138447195): integrin alpha 10 [K06586]
* ITGA11 (138444303): integrin alpha 11 [K06587]
* ITGB5 (138421742): integrin beta 5 [K06588]
* ITGB6 (138432802): integrin beta 6 [K06589]
* ITGB7 (138437299): integrin beta 7 [K06590]
* ITGB8 (138439196): integrin beta 8 [K06591]
* GJA1 (138445247): gap junction alpha-1 protein [K07372]
* DES (138432904): desmin [K07610]
* JUP (138447571): junction plakoglobin [K10056]
* DMD (138930964): dystrophin [K10366]
* DSP (138425868): desmoplakin [K10381]
* SGCD (138441459): delta-sarcoglycan [K12563]
* SGCG (138446895): gamma-sarcoglycan [K12564]
* EMD (138930358): emerin [K12569]
* CAV3 (138424734): caveolin 3 [K12959]
* NOS1 (138422122): nitric-oxide synthase, brain [K13240; EC 1.14.13.39]
* ACTN3 (138427084): actinin alpha 2/3 [K21073]
* ACTN2 (138429999): actinin alpha 2/3 [K21073]
* SSPN (138437719): sarcospan [K22194]
* SNTA1 (138417151): alpha-syntrophin [K24063]
* DTNA (138428251): dystrobrevin alpha [K26998]
* SGCE (138439137): epsilon-sarcoglycan [K27061]

This pathway is Arrhythmogenic right ventricular cardiomyopathy - Ovis canadensis (bighorn sheep).
KEGG pathway ocan05412
Class: Human Diseases > Cardiovascular disease
